# RNA processing > RNA modification > mRNA polyadenylation > Cleavage Factor II (CF-IIm) complex > component Pcf11

Organism: Arabidopsis thaliana
Source: MapMan bin assignment (MapMan store resource 532)

Genes assigned to this bin (4):
- AT2G36480 (pre-mRNA cleavage complex 2 Pcf11-like protein)
- PCFS4 (PCF11P-similar protein 4)
- AT5G43620 (Pre-mRNA cleavage complex II)
- AT1G66500 (Pre-mRNA cleavage complex II)

Identifier: 16.2.2.5.2
Parent bin: RNA processing > RNA modification > mRNA polyadenylation > Cleavage Factor II (CF-IIm) complex
